Organism: Solimicrobium silvestre. Proteins placed by automatic annotation (unreviewed entries).

Sub-pathway: FMN from riboflavin (ATP route)
Step 1 of 1: riboflavin kinase (EC 2.7.1.26); FAD synthase (EC 2.7.7.2). Genes: S2091_0058 (A0A2S9H4J4)
  riboflavin + ATP = FMN + ADP + H(+) [RHEA:14357]
  FMN + ATP + H(+) = FAD + diphosphate [RHEA:17237]

Pathway: FMN biosynthesis (cofactor biosynthesis) in Solimicrobium silvestre.
